A KEGG organism pathway
Organism: Sporomusa carbonis (Prokaryotes > Bacteria > other Bacillota > Sporomusa)
Projected from a reference pathway through KEGG orthologs, so not all of it need apply to this organism.

## Interactions and regulation (reference wiring, genes placed by orthology)
- cheB_2 activates spo0A by phosphorylation.

## Genes
- hfq (SCACP_17130): (GenBank) RNA-binding protein Hfq [K03666]
- trpE (SCACP_22540): (GenBank) Anthranilate synthase component 1 [K01657; EC 4.1.3.27]
- pabA_2 (SCACP_22530): (GenBank) Aminodeoxychorismate synthase component 2 [K01658; EC 4.1.3.27]
- kdpE_1 (SCACP_09790): (GenBank) Transcriptional regulatory protein KdpE [K07667]
- walR_4 (SCACP_36280): (GenBank) Transcriptional regulatory protein WalR [K07667]
- kdpE_2 (SCACP_40930): (GenBank) Transcriptional regulatory protein KdpE [K07667]
- SCACP_07000: hypothetical protein [K01999]
- braC_1 (SCACP_07330): (GenBank) Leucine-, isoleucine-, valine-, threonine-, and alanine-binding protein [K01999]
- braC_2 (SCACP_11960): (GenBank) Leucine-, isoleucine-, valine-, threonine-, and alanine-binding protein [K01999]
- SCACP_18360: Leu/Ile/Val-binding protein [K01999]
- SCACP_36230: Leu/Ile/Val-binding protein [K01999]
- braC_3 (SCACP_41200): (GenBank) Leucine-, isoleucine-, valine-, threonine-, and alanine-binding protein [K01999]
- braC_4 (SCACP_41210): (GenBank) Leucine-, isoleucine-, valine-, threonine-, and alanine-binding protein [K01999]
- livH_1 (SCACP_07010): (GenBank) High-affinity branched-chain amino acid transport system permease protein LivH [K01997]
- livH_2 (SCACP_11970): (GenBank) High-affinity branched-chain amino acid transport system permease protein LivH [K01997]
- livH_4 (SCACP_41190): (GenBank) High-affinity branched-chain amino acid transport system permease protein LivH [K01997]
- SCACP_07020: hypothetical protein [K01998]
- SCACP_11980: hypothetical protein [K01998]
- SCACP_41180: hypothetical protein [K01998]
- lptB_1 (SCACP_07030): (GenBank) Lipopolysaccharide export system ATP-binding protein LptB [K01995]
- lptB_2 (SCACP_11990): (GenBank) Lipopolysaccharide export system ATP-binding protein LptB [K01995]
- lptB_4 (SCACP_41170): (GenBank) Lipopolysaccharide export system ATP-binding protein LptB [K01995]
- livF_1 (SCACP_07040): (GenBank) High-affinity branched-chain amino acid transport ATP-binding protein LivF [K01996]
- livF_2 (SCACP_12000): (GenBank) High-affinity branched-chain amino acid transport ATP-binding protein LivF [K01996]
- livF_4 (SCACP_41160): (GenBank) High-affinity branched-chain amino acid transport ATP-binding protein LivF [K01996]
- glxR (SCACP_02700): (GenBank) CRP-like cAMP-activated global transcriptional regulator [K10914]
- fnr (SCACP_29470): (GenBank) Anaerobic regulatory protein [K10914]
- ribD (SCACP_17940): (GenBank) Riboflavin biosynthesis protein RibD [K11752; EC 3.5.4.26, 1.1.1.193]
- SCACP_20400: hypothetical protein [K09936]
- mprA_1 (SCACP_34810): (GenBank) Response regulator MprA [K14983]
- oppA (SCACP_36080): (GenBank) Oligopeptide-binding protein OppA [K15580]
- oppB (SCACP_36030): (GenBank) Oligopeptide transport system permease protein OppB [K15581]
- dppC (SCACP_36040): (GenBank) Dipeptide transport system permease protein DppC [K15582]
- oppD_1 (SCACP_36050): (GenBank) Oligopeptide transport ATP-binding protein OppD [K15583]
- oppF_1 (SCACP_36060): (GenBank) Oligopeptide transport ATP-binding protein OppF [K10823]
- dppA_1 (SCACP_06250): (GenBank) Periplasmic dipeptide transport protein [K02035]
- appA (SCACP_22100): (GenBank) Oligopeptide-binding protein AppA [K02035]
- dppA_2 (SCACP_39850): (GenBank) Periplasmic dipeptide transport protein [K02035]
- gsiC_1 (SCACP_06260): (GenBank) Glutathione transport system permease protein GsiC [K02033]
- dppB (SCACP_39840): (GenBank) Dipeptide transport system permease protein DppB [K02033]
- SCACP_06270: hypothetical protein [K02034]
- gsiD_2 (SCACP_39830): (GenBank) Glutathione transport system permease protein GsiD [K02034]
- gsiA (SCACP_06280): (GenBank) Glutathione import ATP-binding protein GsiA [K02031]
- oppD_2 (SCACP_36140): (GenBank) Oligopeptide transport ATP-binding protein OppD [K02031]
- dppD (SCACP_39820): (GenBank) Dipeptide transport ATP-binding protein DppD [K02031]
- oppF_2 (SCACP_36130): (GenBank) Oligopeptide transport ATP-binding protein OppF [K02032]
- oppF_3 (SCACP_39810): (GenBank) Oligopeptide transport ATP-binding protein OppF [K02032]
- yidC2 (SCACP_41480): (GenBank) Membrane protein insertase YidC 2 [K03217]
- secE (SCACP_04110): (GenBank) Protein translocase subunit SecE [K03073]
- secG (SCACP_30740): (GenBank) putative protein-export membrane protein SecG [K03075]
- secY (SCACP_04460): (GenBank) Protein translocase subunit SecY [K03076]
- SCACP_19880: hypothetical protein [K03210]
- secA (SCACP_31170): (GenBank) Protein translocase subunit SecA [K03070; EC 7.4.2.8]
- ftsY (SCACP_15690): (GenBank) Signal recognition particle receptor FtsY [K03110]
- ffh (SCACP_15710): (GenBank) Signal recognition particle protein [K03106; EC 3.6.5.4]
- degU_3 (SCACP_31780): (GenBank) Transcriptional regulatory protein DegU [K07692]
- cheB_2 (SCACP_03100): (GenBank) Protein-glutamate methylesterase/protein-glutamine glutaminase [K02490]
- spo0A (SCACP_19210): (GenBank) Stage 0 sporulation protein A [K07699]
- SCACP_03310: hypothetical protein [K01114; EC 3.1.4.3]

Name of this pathway: Quorum sensing - Sporomusa carbonis
KEGG pathway scao02024
Class: Cellular Processes > Cellular community - prokaryotes
